Pathway: Fructose and mannose metabolism - Corynebacterium hadale
KEGG pathway chad00051
Organism: Corynebacterium hadale (Prokaryotes > Bacteria > Actinomycetota > Corynebacterium)
The steps and any description are KEGG's general ones. This genome's genes are matched to them by orthology.
Class: Metabolism > Carbohydrate metabolism

## GDP-Man biosynthesis, Fru-6P => GDP-Man (module M01000, complete in this genome)
(1) D-Fructose 6-phosphate <=> D-Mannose 6-phosphate. D-Mannose 6-phosphate <=> D-Fructose 6-phosphate (R00772, EC 5.3.1.8). Catalysed by mannose-6-phosphate isomerase: manA (CHAD_02945).
(2) D-Mannose 6-phosphate <=> D-Mannose 1-phosphate (R01818, EC 5.4.2.8). Catalysed by phosphomannomutase: algC (CHAD_02935).
(3) D-Mannose 1-phosphate => GDP-mannose. GTP + D-Mannose 1-phosphate <=> Diphosphate + GDP-mannose (R00885, EC 2.7.7.13). Catalysed by mannose-1-phosphate guanylyltransferase: hddC (CHAD_02915).

## Further reactions
* D-Fructose 6-phosphate => D-Fructose 1,6-bisphosphate. ATP + D-Fructose 6-phosphate <=> ADP + D-Fructose 1,6-bisphosphate (R00756, EC 2.7.1.11). Catalysed by ATP-dependent phosphofructokinase / diphosphate-dependent phosphofructokinase: pfkA (CHAD_05400).
* D-Fructose 1,6-bisphosphate => D-Fructose 6-phosphate. D-Fructose 1,6-bisphosphate + H2O <=> D-Fructose 6-phosphate + Orthophosphate (R00762, EC 3.1.3.11). Catalysed by fructose-1,6-bisphosphatase II: glpX (CHAD_04345).
* D-Fructose 6-phosphate <=> D-Fructose 1,6-bisphosphate. Diphosphate + D-Fructose 6-phosphate <=> Orthophosphate + D-Fructose 1,6-bisphosphate (R00764, EC 2.7.1.90). Catalysed by ATP-dependent phosphofructokinase / diphosphate-dependent phosphofructokinase: pfkA.
* D-Fructose 1,6-bisphosphate <=> D-Glyceraldehyde 3-phosphate. D-Fructose 1,6-bisphosphate <=> Glycerone phosphate + D-Glyceraldehyde 3-phosphate (R01068, EC 4.1.2.13). Catalysed by fructose-bisphosphate aldolase, class II: fba (CHAD_10845).
* D-Glyceraldehyde 3-phosphate <=> Glycerone phosphate (R01015, EC 5.3.1.1). Catalysed by triosephosphate isomerase (TIM): tpiA (CHAD_06540).
* D-Fructose 1-phosphate <=> Glycerone phosphate + D-Glyceraldehyde (R02568, EC 4.1.2.13). Catalysed by fructose-bisphosphate aldolase, class II: fba.
* D-Fructose 1-phosphate => D-Fructose 1,6-bisphosphate. ATP + D-Fructose 1-phosphate <=> ADP + D-Fructose 1,6-bisphosphate (R13203, EC 2.7.1.56). Catalysed by 1-phosphofructokinase: lacC (CHAD_07180).
* D-Fructose => D-Fructose 1-phosphate. Protein N(pi)-phospho-L-histidine + D-Fructose <=> Protein histidine + D-Fructose 1-phosphate (R03232, EC 2.7.1.202). Catalysed by fructose PTS system EIIBC or EIIC component: fruA (CHAD_07185).
* D-Allose 6-phosphate <=> D-Allulose 6-phosphate (R09030, EC 5.3.1.6). Catalysed by ribose 5-phosphate isomerase B: rpiB1 (CHAD_09630), rpiB2 (CHAD_12360).
* Mannitol <=> D-Fructose. Mannitol + NAD+ <=> D-Fructose + NADH + H+ (R00868, EC 1.1.1.67). Catalysed by mannitol 2-dehydrogenase: mtlK (CHAD_12320).

## Modules complete in this genome
* GDP-Man biosynthesis, Fru-6P => GDP-Man (M01000)
